Pentose phosphate pathway in Blautia luti ERR1022337
Subsystem of AGORA2 Blautia luti ERR1022337, a genome-scale metabolic model of Blautia luti ERR1022337, version 2.01. It holds 16 reactions and 19 genes.

reaction | equation | compartment | EC | gene rule | PMID
EDA_R: 2-dehydro-3-deoxy-D-gluconate-6-phosphate | 2-Dehydro-3-deoxy-D-gluconate 6-phosphate <=> Glyceraldehyde 3-phosphate + Pyruvate | cytosol | 4.1.2.14 | ERR1022337.contigs.RAST.CDS.3320 and ERR1022337.contigs.RAST.CDS.3320 | -
DRPAr: 2-Deoxy-D-ribose-5-phosphate acetaldehyde-lyase | 2-deoxy-D-ribose 5-phosphate(2-) <=> Acetaldehyde + Glyceraldehyde 3-phosphate | cytosol | 4.1.2.4 | ERR1022337.contigs.RAST.CDS.365 | -
TALA: Transaldolase | Glyceraldehyde 3-phosphate + Sedoheptulose 7-phosphate <=> D-Erythrose 4-phosphate + D-Fructose 6-phosphate | cytosol | 2.2.1.2 | ERR1022337.contigs.RAST.CDS.730 | -
FBA3: Sedoheptulose 1,7-bisphosphate D-glyceraldehyde-3-phosphate-lyase | Sedoheptulose 1,7-bisphosphate <=> Dihydroxyacetone phosphate + D-Erythrose 4-phosphate | cytosol | 4.1.2.13 | ERR1022337.contigs.RAST.CDS.1523 or ERR1022337.contigs.RAST.CDS.3052 | -
TKT2: Transketolase | D-Erythrose 4-phosphate + D-xylulose 5-phosphate(2-) <=> D-Fructose 6-phosphate + Glyceraldehyde 3-phosphate | cytosol | 2.2.1.1 | ERR1022337.contigs.RAST.CDS.728 or ERR1022337.contigs.RAST.CDS.729 | -
TKT1: Transketolase | alpha-D-Ribose 5-phosphate + D-xylulose 5-phosphate(2-) <=> Glyceraldehyde 3-phosphate + Sedoheptulose 7-phosphate | cytosol | 2.2.1.1 | ERR1022337.contigs.RAST.CDS.728 or ERR1022337.contigs.RAST.CDS.729 | -
PFK_3: ATPSedoheptulose 7-phosphate 1-phosphotransferase | ATP + Sedoheptulose 7-phosphate => ADP + proton + Sedoheptulose 1,7-bisphosphate | cytosol | 2.7.1.11 | ERR1022337.contigs.RAST.CDS.1647 or ERR1022337.contigs.RAST.CDS.1418 or ERR1022337.contigs.RAST.CDS.736 | -
PGL: 6-Phosphogluconolactonase | 6-phospho-D-glucono-1,5-lactone + Water => 6-Phospho-D-gluconate + proton | cytosol | 3.1.1.31 | ERR1022337.contigs.RAST.CDS.2334 | -
PPM: Phosphopentomutase | alpha-D-Ribose 1-phosphate <=> alpha-D-Ribose 5-phosphate | cytosol | 5.4.2.-, 5.4.2.2, 5.4.2.7 | ERR1022337.contigs.RAST.CDS.364 | -
PRPPS: Phosphoribosylpyrophosphate Synthetase | ATP + alpha-D-Ribose 5-phosphate <=> AMP + proton + 5-Phospho-alpha-D-ribose 1-diphosphate | cytosol | 2.7.6.1 | ERR1022337.contigs.RAST.CDS.2291 or ERR1022337.contigs.RAST.CDS.757 | -
RPI: Ribose-5-Phosphate Isomerase | alpha-D-Ribose 5-phosphate <=> D-ribulose 5-phosphate(2-) | cytosol | 5.3.1.6 | ERR1022337.contigs.RAST.CDS.1677 | -
RPE: Ribulose 5-Phosphate 3-Epimerase | D-ribulose 5-phosphate(2-) <=> D-xylulose 5-phosphate(2-) | cytosol | 5.1.3.1 | ERR1022337.contigs.RAST.CDS.2765 | -
RBK_D: D-Ribulokinase | ATP + D-ribulose => ADP + proton + D-ribulose 5-phosphate(2-) | cytosol | 2.7.1.47 | ERR1022337.contigs.RAST.CDS.2835 | -
RBK_L1: L-ribulokinase (L-ribulose) | ATP + L-Ribulose => ADP + proton + L-Ribulose 5-phosphate | cytosol | 2.7.1.16 | ERR1022337.contigs.RAST.CDS.2835 | -
XYLK: Xylulokinase | ATP + D-xylulose => ADP + proton + D-xylulose 5-phosphate(2-) | cytosol | 2.7.1.17 | ERR1022337.contigs.RAST.CDS.1308 or ERR1022337.contigs.RAST.CDS.1525 | -
r0570: 2-Deoxy-D-Ribose 1-Phosphate 1, 5-Phosphomutase Ec:5.4.2.7 | 2-Deoxy-D-ribose 1-phosphate <=> 2-deoxy-D-ribose 5-phosphate(2-) | cytosol | 5.4.2.7 | ERR1022337.contigs.RAST.CDS.364 | -